A KEGG organism pathway
Organism: Natrinema zhouii (Prokaryotes > Archaea > Methanobacteriota > Natrinema)
Genes are placed on KEGG's reference pathway by orthology. The organism may not use every step.

Reactions:
- L-Glutamate => L-Glutamyl 5-phosphate. ATP + L-Glutamate <=> ADP + L-Glutamyl 5-phosphate (R00239, EC 2.7.2.11). Catalysed by glutamate 5-kinase: proB (HYG81_05570).
- L-Glutamyl 5-phosphate => L-Glutamate 5-semialdehyde. L-Glutamate 5-semialdehyde + Orthophosphate + NADP+ <=> L-Glutamyl 5-phosphate + NADPH + H+ (R03313, EC 1.2.1.41). Catalysed by glutamate-5-semialdehyde dehydrogenase: HYG81_05575.

This pathway is Carbapenem biosynthesis - Natrinema zhouii.
KEGG pathway nay00332
Class: Metabolism > Biosynthesis of other secondary metabolites

Carbapenems are broad-spectrum beta-lactam antibiotics, which are often considered as the antibiotics of last resort. A naturally occurring carbapenem, thienamycin, was first discovered in Streptomyces cattleya. This diagram shows how a simple carbapenem, carbapenem-3-carboxylate, is synthesized from malonyl-CoA and pyrroline-5-carboxylate. For structurally complex carbapenems, such as thienamycin, olivanic acid, epi-thienamycin and carbapenems of the OA-6129 group, uncertainty remains about the mechanism and timing for the inversion of the C-5 carbapenam bridgehead, the desaturation of the C-2/C-3 bond and the attachment of the C-2 and C-6 side chains.
